# Streptococcus dysgalactiae LADL_99-421

Carbohydrate-active enzymes of this genome, by CAZy family (locus or protein name [GenBank protein]).
Taxonomy ID: 1334
Lineage: cellular organisms; Bacteria; Bacillati; Bacillota; Bacilli; Lactobacillales; Streptococcaceae; Streptococcus; group; Streptococcus dysgalactiae
Glycoside Hydrolases (GH) in 34 proteins; GlycosylTransferases (GT) in 20 proteins; Polysaccharide Lyases (PL) in 4 proteins; Carbohydrate Esterases (CE) in 2 proteins; Carbohydrate-Binding Modules (CBM) in 10 proteins

GH1
  PKU17_04500 [XHE22950.1]
GH2
  PKU17_10430 (UidA) [XHE21923.1]
  PKU17_04445 [XHE22939.1]
GH3
  PKU17_10470 [XHE21931.1]
GH13
  PKU17_03960 [XHE22851.1]
  PKU17_07865 (TreC) [XHE21456.1]
  PKU17_03390 [XHE22742.1]
  PKU17_08465 [XHE23209.1]
  PKU17_05600 [XHE23148.1]
  PKU17_08755 [XHE21611.1]
  PKU17_08760 [XHE23211.1]
GH23
  PKU17_01105 [XHE22317.1]
GH25
  PKU17_03595 [XHE22782.1]
GH32
  PKU17_05470 [XHE23122.1]
GH35
  PKU17_03260 [XHE22719.1]
GH38
  PKU17_04520 [XHE22954.1]
GH73
  PKU17_02650 [XHE22605.1]
  PKU17_02040 [XHE22491.1]
  PKU17_00705 [XHE22241.1]
  PKU17_05270 [XHE23085.1]
  PKU17_11435 [XHE22109.1]
  PKU17_00700 [XHE22240.1]
GH77
  PKU17_10955 (MalQ) [XHE22018.1]
GH84
  PKU17_04505 [XHE22951.1]
GH88
  PKU17_03445 [XHE22753.1]
GH92
  PKU17_04485 [XHE22947.1]
GH125
  PKU17_04515 [XHE22953.1]
GHnc
  PKU17_11405 [XHE22104.1]
  PKU17_05435 [XHE23115.1]
  PKU17_07430 [XHE21374.1]
GT2
  PKU17_00415 [XHE22185.1]
  PKU17_00340 [XHE22174.1]
  PKU17_03520 [XHE22768.1]
  PKU17_03990 [XHE22857.1]
  PKU17_00325 [XHE22171.1]
  PKU17_00390 [XHE22180.1]
  PKU17_00405 [XHE22183.1]
GT4
  PKU17_00430 [XHE22188.1]
  PKU17_00385 [XHE22179.1]
  PKU17_03955 [XHE22850.1]
  PKU17_00320 [XHE22170.1]
  PKU17_03950 [XHE22849.1]
GT5
  PKU17_00150 (GlgA) [XHE22140.1]
GT28
  PKU17_09775 [XHE21798.1]
GT35
  PKU17_10960 (GlgP) [XHE22019.1]
GT51
  PKU17_06550 (Pbp1B) [XHE21257.1]
  PKU17_04800 (Pbp1A) [XHE22995.1]
  PKU17_08020 (Pbp2A) [XHE21486.1]
GT119
  PKU17_03565 [XHE22776.1]
  PKU17_11455 [XHE22112.1]
PL12
  PKU17_03465 [XHE22757.1]
PLnc
  PKU17_02075 [XHE22498.1]
  PKU17_02685 [XHE22612.1]
CE4
  PKU17_10345 [XHE21907.1]
CE9
  PKU17_04970 (NagA) [XHE23028.1]
CBM34+GH13
  PKU17_10910 [XHE22010.1]
CBM41+CBM41+CBM48+GH13
  PKU17_08470 [XHE21564.1]
CBM41+CBM48+GH13
  PKU17_00130 (PulA) [XHE23163.1]
CBM48
  PKU17_03395 [XHE22743.1]
CBM48+GH13
  PKU17_00135 (GlgB) [XHE22137.1]
CBM50
  PKU17_10165 [XHE21872.1]
  PKU17_04215 [XHE22894.1]
CBM70+PL8
  PKU17_03410 [XHE22746.1]